Chlamydomonas reinhardtii: enzymatic reactions outside pathways, EC 1.11

Source: ChlamyCyc

Reactions:
- hydrogen peroxide + 2 reduced c-type cytochrome + 2 H+ => 2 H2O + 2 oxidized c-type cytochrome (EC 1.11.1.5; CYTOCHROME-C-PEROXIDASE-RXN)
   enzyme: cytochrome c peroxidase, encoded by Cre09.g401886; evidence: computational
- 2 phenolic donor + hydrogen peroxide => 2 phenoxyl radical of a phenolic donor + 2 H2O (EC 1.11.1.7; PEROXID-RXN)
   enzyme: alkaline peroxidase, encoded by Cre02.g080900, Cre02.g080850; evidence: computational
- an organic molecule + chloride + hydrogen peroxide + H+ => an organochlorine compound + 2 H2O (EC 1.11.1.10; CHLORIDE-PEROXIDASE-RXN)
   enzyme: chloride peroxygenase, encoded by Cre03.g177250, Cre03.g177300; evidence: computational
- a reduced thioredoxin + an organic hydroperoxide => an oxidized thioredoxin + H2O + an alcohol (EC 1.11.1.15; 1.11.1.15-RXN)
   enzyme: peroxiredoxin, encoded by Cre02.g095069, Cre01.g014350, Cre03.g197750, Cre10.g458450, Cre02.g114600, Cre02.g080900, Cre17.g715500, Cre10.g422300, Cre17.g743897, Cre06.g257601, Cre10.g449550; evidence: computational
- an organic molecule + an organic hydroperoxide => 2 alcohol (EC 1.11.2.3; RXN-11819)
   enzyme: peroxygenase, encoded by Cre01.g029600, Cre06.g273650, Cre06.g287000; evidence: computational
- a reduced unknown electron carrier + hydrogen peroxide => an oxidized unknown electron carrier + 2 H2O (EC 1.11.1.21; RXN-8667)
   enzyme: hydroperoxidase, encoded by Cre01.g045700; evidence: computational
